Organism: Lentilactobacillus parafarraginis F0439. Proteins placed by automatic annotation (unreviewed entries).

Sub-pathway: S-adenosyl-L-methionine from L-methionine
Step 1 of 1: methionine adenosyltransferase (EC 2.5.1.6). Genes: metK (HMPREF9103_01170, G9ZN67)
  L-methionine + ATP + H2O = S-adenosyl-L-methionine + phosphate + diphosphate [RHEA:21080]

Pathway: S-adenosyl-L-methionine biosynthesis (amino-acid biosynthesis) in Lentilactobacillus parafarraginis F0439.
